Threonine and Lysine Metabolism in Rhodococcus yunnanensis NBRC 103083
Subsystem of EMBL GEMs Rhodococcus yunnanensis NBRC 103083, a genome-scale metabolic model of Rhodococcus yunnanensis NBRC 103083. It holds 14 reactions and 21 genes.
The model file names no subsystems; reactions are grouped by the subsystem or pathway that their identifiers have in BiGG, VMH, KEGG or MetaCyc, so a group may be only a fragment of its pathway.

- L-Aspartate + ATP <-> 4-Phospho-L-aspartate + ADP in the cytosol. Aspartate kinase (EC 2.7.2.4), encoded by WP_072802882.1.
- L-Aspartate 4-semialdehyde + NADP+ + Phosphate <-> 4-Phospho-L-aspartate + H+ + NADPH in the cytosol. Aspartate-semialdehyde dehydrogenase (EC 1.2.1.11), encoded by WP_072802883.1.
- L-Allo-threonine + NADP+ <-> L-2-Amino-3-oxobutanoate + H+ + NADPH in the cytosol. L-allo-threonine dehydrogenase (EC 1.1.1.381), encoded by WP_072804350.1.
- L-Homoserine + NADP+ <-> L-Aspartate 4-semialdehyde + H+ + NADPH in the cytosol. Homoserine dehydrogenase (NADPH) (EC 1.1.1.3), encoded by WP_072805572.1 or WP_072807070.1.
- L-Aspartate 4-semialdehyde + Pyruvate -> 2,3-Dihydrodipicolinate + H+ + 2 H2O in the cytosol. Dihydrodipicolinate synthase, encoded by WP_072802048.1 or WP_072803417.1 or WP_072805946.1.
- 2,3-Dihydrodipicolinate + H+ + NADPH -> NADP+ + 2,3,4,5-Tetrahydrodipicolinate in the cytosol. Dihydrodipicolinate reductase (NADPH) (EC 1.3.1.26), encoded by WP_072802303.1.
- H2O + Succinyl-CoA + 2,3,4,5-Tetrahydrodipicolinate -> CoA + N-Succinyl-2-L-amino-6-oxoheptanedioate in the cytosol. Tetrahydrodipicolinate succinylase (EC 2.3.1.117), encoded by WP_072805509.1.
- 2-Oxoglutarate + N-Succinyl-LL-2,6-diaminoheptanedioate <-> L-Glutamate + N-Succinyl-2-L-amino-6-oxoheptanedioate in the cytosol. Succinyldiaminopimelate transaminase (EC 2.6.1.17), encoded by WP_072805267.1 or WP_072805525.1.
- ATP + L-Homoserine -> ADP + H+ + O-Phospho-L-homoserine in the cytosol. Homoserine kinase (EC 2.7.1.39), encoded by WP_072807105.1.
- H2O + O-Phospho-L-homoserine -> Phosphate + L-Threonine in the cytosol. Threonine synthase (EC 4.2.3.1), encoded by WP_072807071.1.
- H2O + N-Succinyl-LL-2,6-diaminoheptanedioate -> LL-2,6-Diaminoheptanedioate + Succinate in the cytosol. Succinyl-diaminopimelate desuccinylase (EC 3.5.1.18), encoded by WP_072802626.1 or WP_072803607.1 or WP_072805507.1 or WP_084727213.1.
- LL-2,6-Diaminoheptanedioate <-> Meso-2,6-Diaminoheptanedioate in the cytosol. Diaminopimelate epimerase (EC 5.1.1.7), encoded by WP_072802024.1.
- Meso-2,6-Diaminoheptanedioate + H+ -> CO2 + L-Lysine in the cytosol. Diaminopimelate decarboxylase (EC 4.1.1.20), encoded by WP_072807069.1.
- H+ + L-Lysine -> 1,5-Diaminopentane + CO2 in the cytosol. Lysine decarboxylase (EC 4.1.1.18), encoded by WP_072803112.1.

Genes: WP_072802883.1, WP_072802882.1, WP_072804350.1, WP_072807069.1, WP_072802024.1, WP_072802303.1, WP_072802048.1, WP_072803417.1, WP_072805946.1, WP_072805572.1, WP_072807070.1, WP_072807105.1, WP_072803112.1, WP_072802626.1, WP_072803607.1, WP_072805507.1, WP_084727213.1, WP_072805267.1, WP_072805525.1, WP_072805509.1, WP_072807071.1